CDP-diacylglycerol biosynthesis in Pseudoduganella lurida

Class: Phospholipid metabolism. Proteins placed by automatic annotation (unreviewed entries).

Sub-pathway: CDP-diacylglycerol from sn-glycerol 3-phosphate
Step 3 of 3: phosphatidate cytidylyltransferase (EC 2.7.7.41). Genes: IP91_01615 (A0A562REL3)
  a 1,2-diacyl-sn-glycero-3-phosphate + CTP + H(+) = a CDP-1,2-diacyl-sn-glycerol + diphosphate [RHEA:16229]
